Organism: Cardamine hirsuta
Source: MapMan bin assignment (PLAZA 5.0)

Genes assigned to this bin (2):
- CARHR235420
- CARHR266670

MapMan bin: Vesicle trafficking > endocytic trafficking > Retromer-mediated protein recycling > Retromer complex > component VPS26
Identifier: 22.4.2.1.3
Parent bin: Vesicle trafficking > endocytic trafficking > Retromer-mediated protein recycling > Retromer complex
